Organism: Desulfobacca acetoxidans DSM 11109. Proteins placed by automatic annotation (unreviewed entries).

Sub-pathway: (S)-tetrahydrodipicolinate from L-aspartate
Step 1 of 4: aspartate kinase (EC 2.7.2.4). Genes: Desac_2333 (F2NFN7)
  L-aspartate + ATP = 4-phospho-L-aspartate + ADP [RHEA:23776]
Step 2 of 4: aspartate-semialdehyde dehydrogenase (EC 1.2.1.11). Genes: asd (Desac_2923, F2NE92)
  L-aspartate 4-semialdehyde + phosphate + NADP(+) = 4-phospho-L-aspartate + NADPH + H(+) [RHEA:24284]
Step 3 of 4: 4-hydroxy-tetrahydrodipicolinate synthase (EC 4.3.3.7). Genes: dapA (Desac_2489, F2NDN4)
  L-aspartate 4-semialdehyde + pyruvate = (2S,4S)-4-hydroxy-2,3,4,5-tetrahydrodipicolinate + H2O + H(+) [RHEA:34171]
Step 4 of 4: 4-hydroxy-tetrahydrodipicolinate reductase (EC 1.17.1.8). Genes: dapB (Desac_2490, F2NDN5)
  (S)-2,3,4,5-tetrahydrodipicolinate + NADP(+) + H2O = (2S,4S)-4-hydroxy-2,3,4,5-tetrahydrodipicolinate + NADPH + H(+) [RHEA:35331]
  (S)-2,3,4,5-tetrahydrodipicolinate + NAD(+) + H2O = (2S,4S)-4-hydroxy-2,3,4,5-tetrahydrodipicolinate + NADH + H(+) [RHEA:35323]

Sub-pathway: LL-2,6-diaminopimelate from (S)-tetrahydrodipicolinate (aminotransferase route)
Step 1 of 1: LL-diaminopimelate aminotransferase (EC 2.6.1.83). Genes: Desac_2493 (F2NDN8)
  (2S,6S)-2,6-diaminopimelate + 2-oxoglutarate = (S)-2,3,4,5-tetrahydrodipicolinate + L-glutamate + H2O + H(+) [RHEA:23988]

Sub-pathway: DL-2,6-diaminopimelate from LL-2,6-diaminopimelate
Step 1 of 1: diaminopimelate epimerase (EC 5.1.1.7). Genes: dapF (Desac_2488, F2NDN3)
  (2S,6S)-2,6-diaminopimelate = meso-2,6-diaminopimelate [RHEA:15393]

Sub-pathway: L-lysine from DL-2,6-diaminopimelate
Step 1 of 1: diaminopimelate decarboxylase (EC 4.1.1.20). Genes: lysA (Desac_2487, F2NDN2)
  meso-2,6-diaminopimelate + H(+) = L-lysine + CO2 [RHEA:15101]

Pathway: L-lysine biosynthesis via DAP pathway (amino-acid biosynthesis) in Desulfobacca acetoxidans DSM 11109.
